Isopentenyl diphosphate biosynthesis via DXP pathway in Allochromatium palmeri

Class: Isoprenoid biosynthesis. Proteins placed by automatic annotation (unreviewed entries).

Sub-pathway: isopentenyl diphosphate from 1-deoxy-D-xylulose 5-phosphate
Step 1 of 6: 1-deoxy-D-xylulose-5-phosphate reductoisomerase (EC 1.1.1.267). Genes: dxr (GJ668_02525, A0A6N8EBJ3)
  2-C-methyl-D-erythritol 4-phosphate + NADP(+) = 1-deoxy-D-xylulose 5-phosphate + NADPH + H(+) [RHEA:13717]
Step 2 of 6: 2-C-methyl-D-erythritol 4-phosphate cytidylyltransferase (EC 2.7.7.60). Genes: ispD (GJ668_01875, A0A6N8E929)
  2-C-methyl-D-erythritol 4-phosphate + CTP + H(+) = 4-CDP-2-C-methyl-D-erythritol + diphosphate [RHEA:13429]
Step 3 of 6: 4-(cytidine 5'-diphospho)-2-C-methyl-D-erythritol kinase (EC 2.7.1.148). Genes: ispE (GJ668_09675, A0A6N8EB30)
  4-CDP-2-C-methyl-D-erythritol + ATP = 4-CDP-2-C-methyl-D-erythritol 2-phosphate + ADP + H(+) [RHEA:18437]
Step 4 of 6: 2-C-methyl-D-erythritol 2,4-cyclodiphosphate synthase (EC 4.6.1.12). Genes: ispF (GJ668_01880, A0A6N8EAG0)
  4-CDP-2-C-methyl-D-erythritol 2-phosphate = 2-C-methyl-D-erythritol 2,4-cyclic diphosphate + CMP [RHEA:23864]
Step 5 of 6: (E)-4-hydroxy-3-methylbut-2-enyl-diphosphate synthase (flavodoxin) (EC 1.17.7.3). Genes: ispG (GJ668_10485, A0A6N8EGL6)
  (2E)-4-hydroxy-3-methylbut-2-enyl diphosphate + oxidized [flavodoxin] + H2O + 2 H(+) = 2-C-methyl-D-erythritol 2,4-cyclic diphosphate + reduced [flavodoxin] [RHEA:43604]
Step 6 of 6: 4-hydroxy-3-methylbut-2-enyl diphosphate reductase (EC 1.17.7.4). Genes: ispH (GJ668_13910, A0A6N8EF78)
  dimethylallyl diphosphate + 2 oxidized [2Fe-2S]-[ferredoxin] + H2O = (2E)-4-hydroxy-3-methylbut-2-enyl diphosphate + 2 reduced [2Fe-2S]-[ferredoxin] + 2 H(+) [RHEA:24825]
  isopentenyl diphosphate + 2 oxidized [2Fe-2S]-[ferredoxin] + H2O = (2E)-4-hydroxy-3-methylbut-2-enyl diphosphate + 2 reduced [2Fe-2S]-[ferredoxin] + 2 H(+) [RHEA:24488]
